Inositol phosphate metabolism in Staphylococcus lentus ERR2221130
Subsystem of AGORA2 Staphylococcus lentus ERR2221130, a genome-scale metabolic model of Staphylococcus lentus ERR2221130, version 2.01. It holds 3 reactions and 1 gene.

reaction | equation | compartment | EC | gene rule | PMID
Myo-Inositol 1-Phosphatase | Water + 1D-myo-inositol 1-phosphate(2-) → myo-inositol + hydrogenphosphate | cytosol | 3.1.3.25 | ERR2221130.contigs.RAST.CDS.124 | -
Myo-Inositol 3-Phosphatase | Water + 1D-myo-inositol 3-phosphate(2-) → myo-inositol + hydrogenphosphate | cytosol | 3.1.3.25 | ERR2221130.contigs.RAST.CDS.124 | -
Myo-Inositol 4-Phosphatase | Water + 1D-myo-inositol 4-phosphate(2-) → myo-inositol + hydrogenphosphate | cytosol | 3.1.3.25 | ERR2221130.contigs.RAST.CDS.124 | -